# Phagosome - Solanum lycopersicum (tomato)
KEGG pathway sly04145
Organism: Solanum lycopersicum (tomato) (Eukaryotes > Plants > Eudicots > Nightshade family)
Derived from the reference map by orthology, which does not show that the pathway is active here.
Class: Cellular Processes > Transport and catabolism

Phagocytosis is the process of taking in relatively large particles by a cell, and is a central mechanism in the tissue remodeling, inflammation, and defense against infectious agents. A phagosome is formed when the specific receptors on the phagocyte surface recognize ligands on the particle surface. After formation, nascent phagosomes progressively acquire digestive characteristics. This maturation of phagosomes involves regulated interaction with the other membrane organelles, including recycling endosomes, late endosomes and lysosomes. The fusion of phagosomes and lysosomes releases toxic products that kill most bacteria and degrade them into fragments. However, some bacteria have strategies to escape the bactericidal mechanisms associated with phagocytosis and survive within host phagocytes.

[Interactions and regulation (reference wiring, genes placed by orthology)]
  101261973 [RAB5C]/101265393 [RAB5C]/101245117 [RAB5C] binds 101250591 [PIK3C3].
  101263553 [RAB7A] group (101263553 [RAB7A], 101261599 [RAB7A], 101257955 [RAB7A], 101258647 [RAB7A]) binds the complex of 101244864 [TUBA] group (101244864 [TUBA], 101255154 [TUBA], 101248155 [TUBA], 101253365 [TUBA], 101254013 [TUBA]) + TUB group (TUB, 101251552 [TUBB], 101246411 [TUBB], 101253952 [TUBB], 101248630 [TUBB], 101252240 [TUBB], 101248956 [TUBB], 101265829 [TUBB], 101262728 [TUBB], 101262621 [TUBB]).
  101244864 [TUBA] group binds TUB group.

[Genes]
  101247988: syntaxin-81-like [K08492]
  101249911: syntaxin-81 [K08492]
  101249333: 25.3 kDa vesicle transport protein [K08517]
  101257054: 25.3 kDa vesicle transport protein [K08517]
  101261994: 25.3 kDa vesicle transport protein [K08517]
  101249373: 25.3 kDa vesicle transport protein [K08517]
  101261973: ras-related protein RHN1 isoform X1 [K07889]
  101265393: ras-related protein RHN1 [K07889]
  101245117: ras-related protein RABF1 [K07889]
  101250591: phosphatidylinositol 3-kinase, root isoform [K00914; EC 2.7.1.137]
  543861: vacuolar H+-ATPase A1 subunit isoform [K02145; EC 7.1.2.2]
  543862: vacuolar H+-ATPase A2 subunit isoform [K02145; EC 7.1.2.2]
  101244132: V-type proton ATPase subunit B2 [K02147]
  101245703: V-type proton ATPase subunit B 2 [K02147]
  101251661: V-type proton ATPase subunit C [K02148]
  101246756: V-type proton ATPase subunit D [K02149]
  101244849: V-type proton ATPase subunit E [K02150]
  543663: V-type proton ATPase subunit E [K02150]
  101264666: V-type proton ATPase subunit E-like [K02150]
  101265947: V-type proton ATPase subunit E [K02150]
  101264086: V-type proton ATPase subunit F [K02151]
  101258944: V-type proton ATPase subunit G 1 [K02152]
  101247101: V-type proton ATPase subunit G 1-like [K02152]
  101254490: V-type proton ATPase subunit G 2 [K02152]
  101256222: V-type proton ATPase subunit e1-like [K02153]
  101253466: V-type proton ATPase subunit e1 [K02153]
  778317: V-type proton ATPase subunit e-like precursor [K02153]
  101265176: V-type proton ATPase subunit a3 [K02154]
  101258760: V-type proton ATPase subunit a1-like [K02154]
  101245671: V-type proton ATPase subunit a2-like [K02154]
  101251546: V-type proton ATPase subunit a1 [K02154]
  101264386: V-type proton ATPase subunit d2 [K02146]
  101264594: V-type proton ATPase subunit H isoform X1 [K02144]
  101250816: V-type proton ATPase subunit H [K02144]
  101252945: V-type proton ATPase subunit c2 [K02155]
  101253279: V-type proton ATPase subunit c2 [K02155]
  101253944: V-type proton ATPase 16 kDa proteolipid subunit isoform X1 [K02155]
  101254245: V-type proton ATPase 16 kDa proteolipid subunit [K02155]
  543525: V-type proton ATPase 16 kDa proteolipid subunit [K02155]
  101268694: V-type proton ATPase subunit c''1 [K03661]
  101246164: V-type proton ATPase subunit c''1 [K03661]
  101263553: ras-related protein RABG3f [K07897; EC 3.6.5.2]
  101261599: ras-related protein Rab7 [K07897; EC 3.6.5.2]
  101257955: ras-related protein Rab7 [K07897; EC 3.6.5.2]
  101258647: ras-related protein Rab7-like [K07897; EC 3.6.5.2]
  101244864: tubulin alpha chain [K07374]
  101255154: tubulin alpha chain-like [K07374]
  101248155: tubulin alpha-3 chain-like [K07374]
  101253365: tubulin alpha-2 chain-like [K07374]
  101254013: tubulin alpha-3 chain [K07374]
  101251552: tubulin beta-1 chain [K07375]
  101246411: tubulin beta chain-like [K07375]
  101253952: tubulin beta-2 chain [K07375]
  101248630: tubulin beta-5 chain [K07375]
  101252240: tubulin beta-2 chain [K07375]
  101248956: tubulin beta chain-like [K07375]
  TUB (778227): beta-tubulin [K07375]
  101265829: tubulin beta-1 chain [K07375]
  101262728: tubulin beta chain [K07375]
  101262621: tubulin beta-8 chain [K07375]
  101246905: 1-phosphatidylinositol-3-phosphate 5-kinase FAB1B-like isoform X2 [K00921; EC 2.7.1.150]
  101263796: 1-phosphatidylinositol-3-phosphate 5-kinase FAB1B-like isoform X1 [K00921; EC 2.7.1.150]
  101259601: putative 1-phosphatidylinositol-3-phosphate 5-kinase FAB1D [K00921; EC 2.7.1.150]
  101260812: putative 1-phosphatidylinositol-3-phosphate 5-kinase FAB1C [K00921; EC 2.7.1.150]
  101255884: putative 1-phosphatidylinositol-3-phosphate 5-kinase FAB1C [K00921; EC 2.7.1.150]
  101252196: putative 1-phosphatidylinositol-3-phosphate 5-kinase FAB1D [K00921; EC 2.7.1.150]
  101260244: 1-phosphatidylinositol-3-phosphate 5-kinase FAB1B [K00921; EC 2.7.1.150]
  101245021: protein transport protein Sec61 subunit alpha [K10956]
  101259292: protein transport protein Sec61 subunit alpha [K10956]
  101263722: preprotein translocase subunit SCY1, chloroplastic [K10956]
  101245632: protein transport protein Sec61 subunit beta [K09481]
  101268397: protein transport protein Sec61 subunit beta [K09481]
  101268107: protein transport protein Sec61 subunit beta-like [K09481]
  101245464: protein transport protein Sec61 subunit beta-like [K09481]
  101247903: protein transport protein Sec61 subunit gamma-1 [K07342]
  101243898: protein transport protein Sec61 subunit gamma-1-like [K07342]
  101246093: calreticulin [K08057]
  101248677: calreticulin-3 [K08057]
  101262304: calreticulin-3-like [K08057]
  CNX61.0 (778323): calnexin-like protein precursor [K08054]
  101247033: calnexin homolog 1-like isoform X1 [K08054]
  101265779: rac-like GTP-binding protein 5 [K04392]
  101254357: rac-like GTP-binding protein ARAC1 [K04392]
  101251031: rac-like GTP-binding protein 5 [K04392]
  101244338: rac-like GTP-binding protein RAC13 [K04392]
  101244348: rac-like GTP-binding protein RHO1 [K04392]
  101252165: rac-like GTP-binding protein 3 isoform X1 [K04392]
  101253160: rac-like GTP-binding protein ARAC7 isoform X1 [K04392]
  104645763: ROP GTPases family protein [K04392]
  101250317: rac-like GTP-binding protein ARAC7 [K04392]
